MapMan bin: Chromatin organisation > DNA methylation > cytosine methylation reader activities
Species: Spirodela polyrhiza
Database: MapMan bin assignment (MapMan store resource 545)
Identifier: 12.5.4
Parent bin: Chromatin organisation > DNA methylation
Child terms with annotated genes: Chromatin organisation > DNA methylation > cytosine methylation reader activities > methylation reader (MBD1-4/12) (1); Chromatin organisation > DNA methylation > cytosine methylation reader activities > methylation reader (MBD10-11) (3)

Chromatin organisation > DNA methylation > cytosine methylation reader activities > methylation reader (MBD1-4/12) (1):
- spipo10g0001800

Chromatin organisation > DNA methylation > cytosine methylation reader activities > methylation reader (MBD10-11) (3):
- spipo14g0000100
- spipo24g0031500
- spipo2g0001100
